Organism: Streptococcus sanguinis SK36. Proteins placed by automatic annotation (unreviewed entries).

Other members. Genes: mvaK1 (SSA_0333, A3CKT5), mvaK2 (SSA_0335, A3CKT7)

Pathway: isopentenyl diphosphate biosynthesis via mevalonate pathway (isoprenoid biosynthesis) in Streptococcus sanguinis SK36.
